# Vesicle trafficking > Golgi-ER retrograde trafficking

Organism: Tarenaya hassleriana
Source: MapMan bin assignment (PLAZA 5.0)

Vesicle trafficking > Golgi-ER retrograde trafficking > Coat protein I (COPI) coatomer machinery (17):
THA.LOC104807324, THA.LOC104804354, THA.LOC104819605, THA.LOC104804120, THA.LOC104823159, THA.LOC104811761, THA.LOC104826886, THA.LOC104813562, THA.LOC104825369, THA.LOC104798582, THA.LOC104813500, THA.LOC104813954, THA.LOC104812237, THA.LOC104824804, THA.LOC104807758, THA.LOC104814339, THA.LOC104810519

Vesicle trafficking > Golgi-ER retrograde trafficking > protein cargo receptor activities (19):
THA.LOC104802667 THA.LOC104803020 THA.LOC104804127 THA.LOC104804352 THA.LOC104804620 THA.LOC104807166 THA.LOC104807311 THA.LOC104807462 THA.LOC104807599 THA.LOC104807740 THA.LOC104808532 THA.LOC104810863 THA.LOC104812532 THA.LOC104813122 THA.LOC104817882 THA.LOC104819777 THA.LOC104819858 THA.LOC104820612 THA.LOC104824818

Vesicle trafficking > Golgi-ER retrograde trafficking > vesicle tethering (13):
- THA.LOC104798522
- THA.LOC104798907
- THA.LOC104799157
- THA.LOC104800476
- THA.LOC104811522
- THA.LOC104811593
- THA.LOC104812181
- THA.LOC104815894
- THA.LOC104820933
- THA.LOC104821426
- THA.LOC104823853
- THA.LOC104825567
- THA.LOC104826129

Identifier: 22.2
Parent bin: Vesicle trafficking
Child terms with annotated genes: Vesicle trafficking > Golgi-ER retrograde trafficking > Coat protein I (COPI) coatomer machinery (17); Vesicle trafficking > Golgi-ER retrograde trafficking > protein cargo receptor activities (19); Vesicle trafficking > Golgi-ER retrograde trafficking > vesicle tethering (13)
